NAD biosynthesis in Candidatus Desulforudis audaxviator MP104C

Genome GCF_000018425.1 (Clostridia); 7 of 9 orthologous groups present.

- NadB, Aspartate oxidase (COG0029; EC 1.4.3.16): DAUD_RS00650 (WP_041570699.1, 527 aa), DAUD_RS06320 (WP_012302345.1, 532 aa)
- NadA, Quinolinate synthase (COG0379; EC 2.5.1.72): DAUD_RS00645 (WP_012301283.1, 303 aa)
- NadC, Nicotinate-nucleotide pyrophosphorylase (COG0157; EC 2.4.2.19): DAUD_RS00655 (WP_012301285.1, 284 aa)
- NadD, Nicotinate mononucleotide adenylyltransferase (COG1057; EC 2.7.7.18): DAUD_RS09455 (WP_012302937.1, 210 aa)
- NadE, NAD+ synthase (COG0171; EC 6.3.1.5): DAUD_RS00805 (WP_012301312.1, 543 aa), DAUD_RS06895 (WP_012302460.1, 241 aa)
- PncC, Nicotinamide mononucleotide deamidase (COG1546; EC 3.5.1.42): DAUD_RS04240 (WP_012301942.1, 413 aa)
- NadR3, Ribosylnicotinamide kinase (COG3172; EC 2.7.1.22): DAUD_RS06660 (WP_012302414.1, 214 aa)
Not found in this genome: PncB (COG1488), NadR (COG1056)
